L-lysine degradation via saccharopine pathway in Oryza meridionalis

Class: Amino-acid degradation. Proteins placed by automatic annotation (unreviewed entries).

Sub-pathway: glutaryl-CoA from L-lysine
Step 6 of 6: dihydrolipoyllysine-residue succinyltransferase (EC 2.3.1.61). Genes: OMERI03G16950 (A0A0E0D148)
  N(6)-[(R)-dihydrolipoyl]-L-lysyl-[protein] + succinyl-CoA = N(6)-[(R)-S(8)-succinyldihydrolipoyl]-L-lysyl-[protein] + CoA [RHEA:15213]
